L-lysine degradation via saccharopine pathway in Shewanella denitrificans OS217

Class: Amino-acid degradation. Proteins placed by automatic annotation (unreviewed entries).

Sub-pathway: glutaryl-CoA from L-lysine
Step 6 of 6: dihydrolipoyllysine-residue succinyltransferase (EC 2.3.1.61). Genes: Sden_2182 (Q12M62)
  N(6)-[(R)-dihydrolipoyl]-L-lysyl-[protein] + succinyl-CoA = N(6)-[(R)-S(8)-succinyldihydrolipoyl]-L-lysyl-[protein] + CoA [RHEA:15213]
